A KEGG organism pathway
Organism: Microcella alkaliphila (Prokaryotes > Bacteria > Actinomycetota > Microcella)
Derived from the reference map by orthology, which does not show that the pathway is active here.

[Reactions]
- L-Methionine => S-Adenosyl-L-methionine. Orthophosphate + Diphosphate + S-Adenosyl-L-methionine <=> ATP + L-Methionine + H2O (R00177, EC 2.5.1.6). Catalysed by S-adenosylmethionine synthetase: MalAC0309_1418.
- cis-beta-D-Glucosyl-2-hydroxycinnamate => cis-2-Hydroxycinnamate. cis-beta-D-Glucosyl-2-hydroxycinnamate + H2O <=> cis-2-Hydroxycinnamate + D-Glucose (R04998, EC 3.2.1.21). Catalysed by beta-glucosidase: bglC (MalAC0309_0401), bglJ (MalAC0309_2527).

Name of this pathway: Biosynthesis of various plant secondary metabolites - Microcella alkaliphila
KEGG pathway malk00999
Class: Metabolism > Biosynthesis of other secondary metabolites
